EMBL GEMs Leucobacter celer subsp astrifaciens CBX151: Histidine metabolism
Organism: Leucobacter celer subsp astrifaciens CBX151
14 reactions and 15 genes.
The model file names no subsystems; reactions are grouped by the subsystem or pathway that their identifiers have in BiGG, VMH, KEGG or MetaCyc, so a group may be only a fragment of its pathway.

- Allantoate + H2O ⇌ (-)-Ureidoglycolate + Urea in the cytosol. Allantoate amidinohydrolase  reversible (EC 3.5.3.4), no gene assigned.
- ATP + Alpha-D-Ribose 5-phosphate ⇌ AMP + H+ + 5-Phospho-alpha-D-ribose 1-diphosphate in the cytosol. Phosphoribosylpyrophosphate synthetase (EC 2.7.6.1), encoded by WP_053382290.1.
- ATP + 5-Phospho-alpha-D-ribose 1-diphosphate → Diphosphate + 1-(5-Phosphoribosyl)-ATP in the cytosol. ATP phosphoribosyltransferase (EC 2.4.2.17), encoded by WP_053383751.1.
- H2O + 1-(5-Phosphoribosyl)-ATP → H+ + Diphosphate + 1-(5-Phosphoribosyl)-AMP in the cytosol. Phosphoribosyl-ATP pyrophosphatase (EC 3.6.1.31), encoded by WP_053383750.1 or WP_053383753.1.
- H2O + 1-(5-Phosphoribosyl)-AMP → 1-(5-Phosphoribosyl)-5-[(5-phosphoribosylamino)methylideneamino]imidazole-4-carboxamide in the cytosol. Phosphoribosyl-AMP cyclohydrolase (EC 3.5.4.19), encoded by WP_053383753.1.
- 1-(5-Phosphoribosyl)-5-[(5-phosphoribosylamino)methylideneamino]imidazole-4-carboxamide ⇌ 5-[(5-phospho-1-deoxyribulos-1-ylamino)methylideneamino]-1-(5-phosphoribosyl)imidazole-4-carboxamide in the cytosol. 1-(5-phosphoribosyl)-5-[(5-phosphoribosylamino)methylideneamino)imidazole-4-carboxamide isomerase (EC 5.3.1.16), encoded by WP_053383567.1.
- L-Glutamine + 5-[(5-phospho-1-deoxyribulos-1-ylamino)methylideneamino]-1-(5-phosphoribosyl)imidazole-4-carboxamide → 5-Amino-1-(5-Phospho-D-ribosyl)imidazole-4-carboxamide + D-erythro-1-(Imidazol-4-yl)glycerol 3-phosphate + L-Glutamate + H+ in the cytosol. Imidazole-glycerol-3-phosphate synthase (EC 4.1.3.-), encoded by WP_053383752.1.
- D-erythro-1-(Imidazol-4-yl)glycerol 3-phosphate → H2O + 3-(Imidazol-4-yl)-2-oxopropyl phosphate in the cytosol. Imidazoleglycerol-phosphate dehydratase (EC 4.2.1.19), encoded by WP_053383569.1.
- L-Glutamate + 3-(Imidazol-4-yl)-2-oxopropyl phosphate → 2-Oxoglutarate + L-Histidinol phosphate in the cytosol. Histidinol-phosphate transaminase (EC 2.6.1.9), encoded by WP_053383570.1 or WP_075200843.1.
- H2O + L-Histidinol phosphate → L-Histidinol + Phosphate in the cytosol. Histidinol-phosphatase (EC 3.1.3.15), encoded by WP_053383183.1.
- H2O + L-Histidinol + 2 NAD+ → 3 H+ + L-Histidine + 2 NADH in the cytosol. Histidinol dehydrogenase (EC 1.1.1.23), encoded by WP_053384102.1.
- L-Histidine → Ammonium + Urocanate in the cytosol. Histidase r (EC 4.3.1.3), encoded by WP_053382503.1 or WP_053384759.1.
- H2O + Urocanate → 4-Imidazolone-5-propanoate in the cytosol. Urocanase (EC 4.2.1.49), encoded by WP_053382302.1.
- H2O + 4-Imidazolone-5-propanoate → H+ + N-Formimidoyl-L-glutamate in the cytosol. Imidazolonepropionase (EC 3.5.2.7), encoded by WP_053382289.1.

Genes: WP_053383751.1, WP_053382503.1, WP_053384759.1, WP_053384102.1, WP_053383183.1, WP_053383570.1, WP_075200843.1, WP_053383752.1, WP_053383569.1, WP_053382289.1, WP_053383753.1, WP_053383750.1, WP_053383567.1, WP_053382290.1, WP_053382302.1